Fatty acid synthesis in Escherichia coli ERR2221318
Subsystem of AGORA2 Escherichia coli ERR2221318, a genome-scale metabolic model of Escherichia coli ERR2221318, version 2.01. It holds 128 reactions and 10 genes.

1. 10-methyl-trans-undec-2-enoyl-ACPNAD+ oxidoreductase (A-specific) (EAR10M11x), EC 1.3.1.9
   10-methyl-trans-undec-2-enoyl-ACP + H+ + NADH => 10-methyl-undecanoyl-ACP + NAD+  (cytosol)
   Genes: ERR2221318.contigs.RAST.CDS.1623

2. 10-methyl-undecanoyl-ACPmalonyl-[acyl-carrier-protein] C-acyltransferase (decarboxylating) (3OAS10M11), EC 2.3.1.41
   10-methyl-undecanoyl-ACP + H+ + Malonyl-[acyl-carrier protein] => 12-methyl-3-oxo-tridecanoyl-ACP + acyl carrier protein + CO2  (cytosol)
   Genes: ERR2221318.contigs.RAST.CDS.3585 and ERR2221318.contigs.RAST.CDS.3589

3. 12-methyl-3-oxo-tridecanoyl-ACPNADP+ oxidoreductase (3OAR12M13), EC 1.1.1.100
   12-methyl-3-oxo-tridecanoyl-ACP + H+ + NADPH <=> 12-methyl-3-hydroxy-tridecanoyl-ACP + NADP+  (cytosol)
   Genes: ERR2221318.contigs.RAST.CDS.3587 or ERR2221318.contigs.RAST.CDS.2233

4. Fatty-acyl-ACP synthase (n-C14:0ACP), reversed (FAS140ACPrev)
   acyl carrier protein + CO2 + H2O + Myristoyl-ACP (n-C14:0ACP) + 2 NADP+ => Dodecanoyl-ACP (n-C12:0ACP) + 3 H+ + Malonyl-[acyl-carrier protein] + 2 NADPH  (cytosol)

5. 3-oxoacyl-[acyl-carrier-protein] synthase (n-C14:0) (3OAS140), EC 2.3.1.41
   Dodecanoyl-ACP (n-C12:0ACP) + H+ + Malonyl-[acyl-carrier protein] => 3-Oxotetradecanoyl-[acyl-carrier protein] + acyl carrier protein + CO2  (cytosol)
   Genes: (ERR2221318.contigs.RAST.CDS.3589 and ERR2221318.contigs.RAST.CDS.3585) or ERR2221318.contigs.RAST.CDS.2405

6. 3-oxoacyl-[acyl-carrier-protein] reductase (n-C14:0) (3OAR140), EC 1.1.1.100
   3-Oxotetradecanoyl-[acyl-carrier protein] + H+ + NADPH <=> (R)-3-Hydroxytetradecanoyl-[acyl-carrier protein] + NADP+  (cytosol)
   Genes: ERR2221318.contigs.RAST.CDS.2233 or ERR2221318.contigs.RAST.CDS.3587

7. 3-hydroxyacyl-[acyl-carrier-protein] dehydratase (n-C14:0) (3HAD140), EC 4.2.1.59
   (R)-3-Hydroxytetradecanoyl-[acyl-carrier protein] => H2O + trans-Tetradec-2-enoyl-[acyl-carrier protein]  (cytosol)

8. enoyl-[acyl-carrier-protein] reductase (NADH) (n-C14:0) (EAR140x), EC 1.3.1.9
   H+ + NADH + trans-Tetradec-2-enoyl-[acyl-carrier protein] => Myristoyl-ACP (n-C14:0ACP) + NAD+  (cytosol)
   Genes: ERR2221318.contigs.RAST.CDS.1623

9. 3-oxoacyl-[acyl-carrier-protein] synthase (n-C16:0) (3OAS160), EC 2.3.1.41
   H+ + Malonyl-[acyl-carrier protein] + Myristoyl-ACP (n-C14:0ACP) => 3-Oxohexadecanoyl-[acyl-carrier protein] + acyl carrier protein + CO2  (cytosol)
   Genes: (ERR2221318.contigs.RAST.CDS.3585 and ERR2221318.contigs.RAST.CDS.3589) or ERR2221318.contigs.RAST.CDS.2405

10. 3-oxoacyl-[acyl-carrier-protein] reductase (n-C16:0) (3OAR160), EC 1.1.1.100
   3-Oxohexadecanoyl-[acyl-carrier protein] + H+ + NADPH <=> R-3-hydroxypalmitoyl-[acyl-carrier protein] + NADP+  (cytosol)
   Genes: ERR2221318.contigs.RAST.CDS.3587 or ERR2221318.contigs.RAST.CDS.2233

11. 3-hydroxyacyl-[acyl-carrier-protein] dehydratase (n-C16:0) (3HAD160), EC 4.2.1.59
   R-3-hydroxypalmitoyl-[acyl-carrier protein] => H2O + trans-Hexadec-2-enoyl-[acyl-carrier protein]  (cytosol)

12. enoyl-[acyl-carrier-protein] reductase (NADH) (n-C16:0) (EAR160x), EC 1.3.1.9
   H+ + NADH + trans-Hexadec-2-enoyl-[acyl-carrier protein] => NAD+ + Palmitoyl-ACP (n-C16:0ACP)  (cytosol)
   Genes: ERR2221318.contigs.RAST.CDS.1623

13. 3-oxoacyl-[acyl-carrier-protein] synthase (n-C18:0) (3OAS180), EC 2.3.1.41
   H+ + Malonyl-[acyl-carrier protein] + Palmitoyl-ACP (n-C16:0ACP) => 3-Oxooctadecanoyl-[acyl-carrier protein] + acyl carrier protein + CO2  (cytosol)
   Genes: ERR2221318.contigs.RAST.CDS.3585 and ERR2221318.contigs.RAST.CDS.3589

14. 3-oxoacyl-[acyl-carrier-protein] reductase (n-C18:0) (3OAR180), EC 1.1.1.100
   3-Oxooctadecanoyl-[acyl-carrier protein] + H+ + NADPH <=> (R)-3-Hydroxyoctadecanoyl-[acyl-carrier protein] + NADP+  (cytosol)
   Genes: ERR2221318.contigs.RAST.CDS.2233 or ERR2221318.contigs.RAST.CDS.3587

15. 3-hydroxyacyl-[acyl-carrier-protein] dehydratase (n-C18:0) (3HAD180), EC 4.2.1.59
   (R)-3-Hydroxyoctadecanoyl-[acyl-carrier protein] => H2O + trans-octadec-2-enoyl-[acyl-carrier protein]  (cytosol)

16. enoyl-[acyl-carrier-protein] reductase (NADH) (n-C18:0) (EAR180x), EC 1.3.1.9
   H+ + NADH + trans-octadec-2-enoyl-[acyl-carrier protein] => NAD+ + Octadecanoyl-ACP (n-C18:0ACP)  (cytosol)
   Genes: ERR2221318.contigs.RAST.CDS.1623

17. 3-oxoacyl-[acyl-carrier-protein] synthase (n-C10:0) (3OAS100), EC 2.3.1.41
   H+ + Malonyl-[acyl-carrier protein] + Octanoyl-ACP (n-C8:0ACP) => 3-Oxodecanoyl-[acyl-carrier protein] + acyl carrier protein + CO2  (cytosol)
   Genes: (ERR2221318.contigs.RAST.CDS.3585 and ERR2221318.contigs.RAST.CDS.3589) or ERR2221318.contigs.RAST.CDS.2405

18. 3-oxoacyl-[acyl-carrier-protein] reductase (n-C10:0) (3OAR100), EC 1.1.1.100
   3-Oxodecanoyl-[acyl-carrier protein] + H+ + NADPH <=> (R)-3-Hydroxydecanoyl-[acyl-carrier protein] + NADP+  (cytosol)
   Genes: ERR2221318.contigs.RAST.CDS.3587 or ERR2221318.contigs.RAST.CDS.2233

19. 3-hydroxyacyl-[acyl-carrier-protein] dehydratase (n-C10:0) (3HAD100), EC 4.2.1.59
   (R)-3-Hydroxydecanoyl-[acyl-carrier protein] => H2O + trans-Dec-2-enoyl-[acyl-carrier protein]  (cytosol)

20. enoyl-[acyl-carrier-protein] reductase (NADH) (n-C10:0) (EAR100x), EC 1.3.1.9
   H+ + NADH + trans-Dec-2-enoyl-[acyl-carrier protein] => Decanoyl-ACP (n-C10:0ACP) + NAD+  (cytosol)
   Genes: ERR2221318.contigs.RAST.CDS.1623

21. 3-oxoacyl-[acyl-carrier-protein] synthase (n-C12:0) (3OAS120), EC 2.3.1.41
   Decanoyl-ACP (n-C10:0ACP) + H+ + Malonyl-[acyl-carrier protein] => 3-Oxododecanoyl-[acyl-carrier protein] + acyl carrier protein + CO2  (cytosol)
   Genes: (ERR2221318.contigs.RAST.CDS.3585 and ERR2221318.contigs.RAST.CDS.3589) or ERR2221318.contigs.RAST.CDS.2405

22. 3-oxoacyl-[acyl-carrier-protein] reductase (n-C12:0) (3OAR120), EC 1.1.1.100
   3-Oxododecanoyl-[acyl-carrier protein] + H+ + NADPH <=> (R)-3-Hydroxydodecanoyl-[acyl-carrier protein] + NADP+  (cytosol)
   Genes: ERR2221318.contigs.RAST.CDS.3587 or ERR2221318.contigs.RAST.CDS.2233

23. 3-hydroxyacyl-[acyl-carrier-protein] dehydratase (n-C12:0) (3HAD120), EC 4.2.1.59
   (R)-3-Hydroxydodecanoyl-[acyl-carrier protein] => H2O + trans-Dodec-2-enoyl-[acyl-carrier protein]  (cytosol)

24. enoyl-[acyl-carrier-protein] reductase (NADH) (n-C12:0) (EAR120x), EC 1.3.1.9
   H+ + NADH + trans-Dodec-2-enoyl-[acyl-carrier protein] => Dodecanoyl-ACP (n-C12:0ACP) + NAD+  (cytosol)
   Genes: ERR2221318.contigs.RAST.CDS.1623

25. 10-methyl-dodecanoyl-ACPmalonyl-[acyl-carrier-protein] C-acyltransferase (decarboxylating) (3OAS10M12), EC 2.3.1.41
   10-methyl-dodecanoyl-ACP + H+ + Malonyl-[acyl-carrier protein] => 12-methyl-3-oxo-tetra-decanoyl-ACP + acyl carrier protein + CO2  (cytosol)
   Genes: ERR2221318.contigs.RAST.CDS.3585 and ERR2221318.contigs.RAST.CDS.3589

26. 12-methyl-3-oxo-tetra-decanoyl-ACPNADP+ oxidoreductase (3OAR12M14), EC 1.1.1.100
   12-methyl-3-oxo-tetra-decanoyl-ACP + H+ + NADPH <=> 12-methyl-3-hydroxy-tetra-decanoyl-ACP + NADP+  (cytosol)
   Genes: ERR2221318.contigs.RAST.CDS.2233 or ERR2221318.contigs.RAST.CDS.3587

27. 12-methyl-3-hydroxy-tetra-decanoyl-ACP hydro-lyase (3HAD12M14), EC 4.2.1.59
   12-methyl-3-hydroxy-tetra-decanoyl-ACP => 12-methyl-trans-tetra-dec-2-enoyl-ACP + H2O  (cytosol)

28. 12-methyl-trans-tetra-dec-2-enoyl-ACPNAD+ oxidoreductase (A-specific) (EAR12M14x), EC 1.3.1.9
   12-methyl-trans-tetra-dec-2-enoyl-ACP + H+ + NADH => 12-methyl-tetra-decanoyl-ACP + NAD+  (cytosol)
   Genes: ERR2221318.contigs.RAST.CDS.1623

29. 12-methyl-tetra-decanoyl-ACPmalonyl-[acyl-carrier-protein] C-acyltransferase (decarboxylating) (3OAS12M14), EC 2.3.1.41
   12-methyl-tetra-decanoyl-ACP + H+ + Malonyl-[acyl-carrier protein] => 14-methyl-3-oxo-hexa-decanoyl-ACP + acyl carrier protein + CO2  (cytosol)
   Genes: ERR2221318.contigs.RAST.CDS.3589 and ERR2221318.contigs.RAST.CDS.3585

30. 14-methyl-3-oxo-hexa-decanoyl-ACPNADP+ oxidoreductase (3OAR14M16), EC 1.1.1.100
   14-methyl-3-oxo-hexa-decanoyl-ACP + H+ + NADPH <=> 14-methyl-3-hydroxy-hexa-decanoyl-ACP + NADP+  (cytosol)
   Genes: ERR2221318.contigs.RAST.CDS.3587 or ERR2221318.contigs.RAST.CDS.2233

31. 14-methyl-3-hydroxy-hexa-decanoyl-ACP hydro-lyase (3HAD14M16), EC 4.2.1.59
   14-methyl-3-hydroxy-hexa-decanoyl-ACP => 14-methyl-trans-hexa-dec-2-enoyl-ACP + H2O  (cytosol)

32. 14-methyl-trans-hexa-dec-2-enoyl-ACPNAD+ oxidoreductase (A-specific) (EAR14M16x), EC 1.3.1.9
   14-methyl-trans-hexa-dec-2-enoyl-ACP + H+ + NADH => 14-methyl-hexa-decanoyl-ACP + NAD+  (cytosol)
   Genes: ERR2221318.contigs.RAST.CDS.1623

33. 11-methyl-dodecanoyl-ACPmalonyl-[acyl-carrier-protein] C-acyltransferase (decarboxylating) (3OAS11M12), EC 2.3.1.41
   11-methyl-dodecanoyl-ACP + H+ + Malonyl-[acyl-carrier protein] => 13-methyl-3-oxo-tetra-decanoyl-ACP + acyl carrier protein + CO2  (cytosol)
   Genes: ERR2221318.contigs.RAST.CDS.3589 and ERR2221318.contigs.RAST.CDS.3585

34. 13-methyl-3-oxo-tetra-decanoyl-ACPNADP+ oxidoreductase (3OAR13M14), EC 1.1.1.100
   13-methyl-3-oxo-tetra-decanoyl-ACP + H+ + NADPH <=> 13-methyl-3-hydroxy-tetra-decanoyl-ACP + NADP+  (cytosol)
   Genes: ERR2221318.contigs.RAST.CDS.2233 or ERR2221318.contigs.RAST.CDS.3587

35. 13-methyl-3-hydroxy-tetra-decanoyl-ACP hydro-lyase (3HAD13M14), EC 4.2.1.59
   13-methyl-3-hydroxy-tetra-decanoyl-ACP => 13-methyl-trans-tetra-dec-2-enoyl-ACP + H2O  (cytosol)

36. 13-methyl-trans-tetra-dec-2-enoyl-ACPNAD+ oxidoreductase (A-specific) (EAR13M14x), EC 1.3.1.9
   13-methyl-trans-tetra-dec-2-enoyl-ACP + H+ + NADH => 13-methyl-tetra-decanoyl-ACP + NAD+  (cytosol)
   Genes: ERR2221318.contigs.RAST.CDS.1623

37. 13-methyl-tetra-decanoyl-ACPmalonyl-[acyl-carrier-protein] C-acyltransferase (decarboxylating) (3OAS13M14), EC 2.3.1.41
   13-methyl-tetra-decanoyl-ACP + H+ + Malonyl-[acyl-carrier protein] => 15-methyl-3-oxo-hexa-decanoyl-ACP + acyl carrier protein + CO2  (cytosol)
   Genes: ERR2221318.contigs.RAST.CDS.3585 and ERR2221318.contigs.RAST.CDS.3589

38. 15-methyl-3-oxo-hexa-decanoyl-ACPNADP+ oxidoreductase (3OAR15M16), EC 1.1.1.100
   15-methyl-3-oxo-hexa-decanoyl-ACP + H+ + NADPH <=> 15-methyl-3-hydroxy-hexa-decanoyl-ACP + NADP+  (cytosol)
   Genes: ERR2221318.contigs.RAST.CDS.2233 or ERR2221318.contigs.RAST.CDS.3587

39. 15-methyl-3-hydroxy-hexa-decanoyl-ACP hydro-lyase (3HAD15M16), EC 4.2.1.59
   15-methyl-3-hydroxy-hexa-decanoyl-ACP => 15-methyl-trans-hexa-dec-2-enoyl-ACP + H2O  (cytosol)

40. 15-methyl-trans-hexa-dec-2-enoyl-ACPNAD+ oxidoreductase (A-specific) (EAR15M16x), EC 1.3.1.9
   15-methyl-trans-hexa-dec-2-enoyl-ACP + H+ + NADH => 15-methyl-hexa-decanoyl-ACP + NAD+  (cytosol)
   Genes: ERR2221318.contigs.RAST.CDS.1623

41. 12-methyl-tridecanoyl-ACPmalonyl-[acyl-carrier-protein] C-acyltransferase (decarboxylating) (3OAS12M13), EC 2.3.1.41
   12-methyl-tridecanoyl-ACP + H+ + Malonyl-[acyl-carrier protein] => 14-methyl-3-oxo-pentadecanoyl-ACP + acyl carrier protein + CO2  (cytosol)
   Genes: ERR2221318.contigs.RAST.CDS.3589 and ERR2221318.contigs.RAST.CDS.3585

42. 14-methyl-3-oxo-pentadecanoyl-ACPNADP+ oxidoreductase (3OAR14M15), EC 1.1.1.100
   14-methyl-3-oxo-pentadecanoyl-ACP + H+ + NADPH <=> 14-methyl-3-hydroxy-pentadecanoyl-ACP + NADP+  (cytosol)
   Genes: ERR2221318.contigs.RAST.CDS.2233 or ERR2221318.contigs.RAST.CDS.3587

43. 2-methylpropionyl-ACPmalonyl-[acyl-carrier-protein] C-acyltransferase (decarboxylating) (3OAS2M3), EC 2.3.1.41
   2-methylpropionyl-ACP,isobutyryl-ACP + H+ + Malonyl-[acyl-carrier protein] => 4-methyl-3-oxo-pentanoyl-ACP + acyl carrier protein + CO2  (cytosol)
   Genes: ERR2221318.contigs.RAST.CDS.3589 and ERR2221318.contigs.RAST.CDS.3585

44. 4-methyl-3-oxo-pentanoyl-ACPNADP+ oxidoreductase (3OAR4M5), EC 1.1.1.100
   4-methyl-3-oxo-pentanoyl-ACP + H+ + NADPH <=> 4-methyl-3-hydroxy-pentanoyl-ACP + NADP+  (cytosol)
   Genes: ERR2221318.contigs.RAST.CDS.2233 or ERR2221318.contigs.RAST.CDS.3587

45. 3-methylbutanoyl-ACPmalonyl-[acyl-carrier-protein] C-acyltransferase (decarboxylating) (3OAS3M4), EC 2.3.1.41
   3-methylbutanoyl-ACP,isovaleryl-ACP + H+ + Malonyl-[acyl-carrier protein] => 5-methyl-3-oxo-hexanoyl-ACP + acyl carrier protein + CO2  (cytosol)
   Genes: ERR2221318.contigs.RAST.CDS.3585 and ERR2221318.contigs.RAST.CDS.3589

46. 5-methyl-3-oxo-hexanoyl-ACPNADP+ oxidoreductase (3OAR5M6), EC 1.1.1.100
   5-methyl-3-oxo-hexanoyl-ACP + H+ + NADPH <=> 5-methyl-3-hydroxy-hexanoyl-ACP + NADP+  (cytosol)
   Genes: ERR2221318.contigs.RAST.CDS.3587 or ERR2221318.contigs.RAST.CDS.2233

47. 5-methyl-3-hydroxy-hexanoyl-ACP hydro-lyase (3HAD5M6), EC 4.2.1.59
   5-methyl-3-hydroxy-hexanoyl-ACP => 5-methyl-trans-hex-2-enoyl-ACP + H2O  (cytosol)

48. 5-methyl-trans-hex-2-enoyl-ACPNAD+ oxidoreductase (A-specific) (EAR5M6x), EC 1.3.1.9
   5-methyl-trans-hex-2-enoyl-ACP + H+ + NADH => 5-methyl-hexanoyl-ACP + NAD+  (cytosol)
   Genes: ERR2221318.contigs.RAST.CDS.1623

49. 5-methyl-hexanoyl-ACPmalonyl-[acyl-carrier-protein] C-acyltransferase (decarboxylating) (3OAS5M6), EC 2.3.1.41
   5-methyl-hexanoyl-ACP + H+ + Malonyl-[acyl-carrier protein] => 7-methyl-3-oxo-octanoyl-ACP + acyl carrier protein + CO2  (cytosol)
   Genes: ERR2221318.contigs.RAST.CDS.3589 and ERR2221318.contigs.RAST.CDS.3585

50. 7-methyl-3-oxo-octanoyl-ACPNADP+ oxidoreductase (3OAR7M8), EC 1.1.1.100
   7-methyl-3-oxo-octanoyl-ACP + H+ + NADPH <=> 7-methyl-3-hydroxy-octanoyl-ACP + NADP+  (cytosol)
   Genes: ERR2221318.contigs.RAST.CDS.3587 or ERR2221318.contigs.RAST.CDS.2233

51. 7-methyl-3-hydroxy-octanoyl-ACP hydro-lyase (3HAD7M8), EC 4.2.1.59
   7-methyl-3-hydroxy-octanoyl-ACP => 7-methyl-trans-oct-2-enoyl-ACP + H2O  (cytosol)

52. 7-methyl-trans-oct-2-enoyl-ACPNAD+ oxidoreductase (A-specific) (EAR7M8x), EC 1.3.1.9
   7-methyl-trans-oct-2-enoyl-ACP + H+ + NADH => 7-methyl-octanoyl-ACP + NAD+  (cytosol)
   Genes: ERR2221318.contigs.RAST.CDS.1623

53. 7-methyl-octanoyl-ACPmalonyl-[acyl-carrier-protein] C-acyltransferase (decarboxylating) (3OAS7M8), EC 2.3.1.41
   7-methyl-octanoyl-ACP + H+ + Malonyl-[acyl-carrier protein] => 9-methyl-3-oxo-decanoyl-ACP + acyl carrier protein + CO2  (cytosol)
   Genes: ERR2221318.contigs.RAST.CDS.3585 and ERR2221318.contigs.RAST.CDS.3589

54. 9-methyl-3-oxo-decanoyl-ACPNADP+ oxidoreductase (3OAR9M10), EC 1.1.1.100
   9-methyl-3-oxo-decanoyl-ACP + H+ + NADPH <=> 9-methyl-3-hydroxy-decanoyl-ACP + NADP+  (cytosol)
   Genes: ERR2221318.contigs.RAST.CDS.2233 or ERR2221318.contigs.RAST.CDS.3587

55. 9-methyl-3-hydroxy-decanoyl-ACP hydro-lyase (3HAD9M10), EC 4.2.1.59
   9-methyl-3-hydroxy-decanoyl-ACP => 9-methyl-trans-dec-2-enoyl-ACP + H2O  (cytosol)

56. 9-methyl-trans-dec-2-enoyl-ACPNAD+ oxidoreductase (A-specific) (EAR9M10x), EC 1.3.1.9
   9-methyl-trans-dec-2-enoyl-ACP + H+ + NADH => 9-methyl-decanoyl-ACP + NAD+  (cytosol)
   Genes: ERR2221318.contigs.RAST.CDS.1623

57. 9-methyl-decanoyl-ACPmalonyl-[acyl-carrier-protein] C-acyltransferase (decarboxylating) (3OAS9M10), EC 2.3.1.41
   9-methyl-decanoyl-ACP + H+ + Malonyl-[acyl-carrier protein] => 11-methyl-3-oxo-dodecanoyl-ACP + acyl carrier protein + CO2  (cytosol)
   Genes: ERR2221318.contigs.RAST.CDS.3585 and ERR2221318.contigs.RAST.CDS.3589

58. 11-methyl-3-oxo-dodecanoyl-ACPNADP+ oxidoreductase (3OAR11M12), EC 1.1.1.100
   11-methyl-3-oxo-dodecanoyl-ACP + H+ + NADPH <=> 11-methyl-3-hydroxy-dodecanoyl-ACP + NADP+  (cytosol)
   Genes: ERR2221318.contigs.RAST.CDS.3587 or ERR2221318.contigs.RAST.CDS.2233

59. 11-methyl-3-hydroxy-dodecanoyl-ACP hydro-lyase (3HAD11M12), EC 4.2.1.59
   11-methyl-3-hydroxy-dodecanoyl-ACP => 11-methyl-trans-dodec-2-enoyl-ACP + H2O  (cytosol)

60. 11-methyl-trans-dodec-2-enoyl-ACPNAD+ oxidoreductase (A-specific) (EAR11M12x), EC 1.3.1.9
   11-methyl-trans-dodec-2-enoyl-ACP + H+ + NADH => 11-methyl-dodecanoyl-ACP + NAD+  (cytosol)
   Genes: ERR2221318.contigs.RAST.CDS.1623

61. 4-methyl-3-oxo-hexanoyl-ACPmalonyl-[acyl-carrier-protein] C-acyltransferase (decarboxylating) (3OAS4M3O6), EC 2.3.1.41
   2-methylbutanoyl-ACP,2-methylbutyryl-ACP + H+ + Malonyl-[acyl-carrier protein] => 4-methyl-3-oxo-hexanoyl-ACP + acyl carrier protein + CO2  (cytosol)
   Genes: ERR2221318.contigs.RAST.CDS.3589 and ERR2221318.contigs.RAST.CDS.3585

62. 4-methyl-3-oxo-hexanoyl-ACPNADP+ oxidoreductase (3OAR4M6), EC 1.1.1.100
   4-methyl-3-oxo-hexanoyl-ACP + H+ + NADPH <=> 4-methyl-3-hydroxy-hexanoyl-ACP + NADP+  (cytosol)
   Genes: ERR2221318.contigs.RAST.CDS.2233 or ERR2221318.contigs.RAST.CDS.3587

63. 4-methyl-3-hydroxy-hexanoyl-ACP hydro-lyase (3HAD4M6), EC 4.2.1.59
   4-methyl-3-hydroxy-hexanoyl-ACP => 4-methyl-trans-hex-2-enoyl-ACP + H2O  (cytosol)

64. 4-methyl-trans-hex-2-enoyl-ACPNAD+ oxidoreductase (A-specific) (EAR4M6x), EC 1.3.1.9
   4-methyl-trans-hex-2-enoyl-ACP + H+ + NADH => 4-methyl-hexanoyl-ACP + NAD+  (cytosol)
   Genes: ERR2221318.contigs.RAST.CDS.1623

65. 4-methyl-hexanoyl-ACPmalonyl-[acyl-carrier-protein] C-acyltransferase (decarboxylating) (3OAS4M6), EC 2.3.1.41
   4-methyl-hexanoyl-ACP + H+ + Malonyl-[acyl-carrier protein] => 6-methyl-3-oxo-octanoyl-ACP + acyl carrier protein + CO2  (cytosol)
   Genes: ERR2221318.contigs.RAST.CDS.3585 and ERR2221318.contigs.RAST.CDS.3589

66. 6-methyl-3-oxo-octanoyl-ACPNADP+ oxidoreductase (3OAR6M8), EC 1.1.1.100
   6-methyl-3-oxo-octanoyl-ACP + H+ + NADPH <=> 6-methyl-3-hydroxy-octanoyl-ACP + NADP+  (cytosol)
   Genes: ERR2221318.contigs.RAST.CDS.2233 or ERR2221318.contigs.RAST.CDS.3587

67. 6-methyl-3-hydroxy-octanoyl-ACP hydro-lyase (3HAD6M8), EC 4.2.1.59
   6-methyl-3-hydroxy-octanoyl-ACP => 6-methyl-trans-oct-2-enoyl-ACP + H2O  (cytosol)

68. 6-methyl-trans-oct-2-enoyl-ACPNAD+ oxidoreductase (A-specific) (EAR6M8x), EC 1.3.1.9
   6-methyl-trans-oct-2-enoyl-ACP + H+ + NADH => 6-methyl-octanoyl-ACP + NAD+  (cytosol)
   Genes: ERR2221318.contigs.RAST.CDS.1623

69. 6-methyl-octanoyl-ACPmalonyl-[acyl-carrier-protein] C-acyltransferase (decarboxylating) (3OAS6M8), EC 2.3.1.41
   6-methyl-octanoyl-ACP + H+ + Malonyl-[acyl-carrier protein] => 8-methyl-3-oxo-decanoyl-ACP + acyl carrier protein + CO2  (cytosol)
   Genes: ERR2221318.contigs.RAST.CDS.3585 and ERR2221318.contigs.RAST.CDS.3589

70. 8-methyl-3-oxo-decanoyl-ACPNADP+ oxidoreductase (3OAR8M10), EC 1.1.1.100
   8-methyl-3-oxo-decanoyl-ACP + H+ + NADPH <=> 8-methyl-3-hydroxy-decanoyl-ACP + NADP+  (cytosol)
   Genes: ERR2221318.contigs.RAST.CDS.3587 or ERR2221318.contigs.RAST.CDS.2233

71. 8-methyl-3-hydroxy-decanoyl-ACP hydro-lyase (3HAD8M10), EC 4.2.1.59
   8-methyl-3-hydroxy-decanoyl-ACP => 8-methyl-trans-dec-2-enoyl-ACP + H2O  (cytosol)

72. 8-methyl-trans-dec-2-enoyl-ACPNAD+ oxidoreductase (A-specific) (EAR8M10x), EC 1.3.1.9
   8-methyl-trans-dec-2-enoyl-ACP + H+ + NADH => 8-methyl-decanoyl-ACP + NAD+  (cytosol)
   Genes: ERR2221318.contigs.RAST.CDS.1623

73. 8-methyl-decanoyl-ACPmalonyl-[acyl-carrier-protein] C-acyltransferase (decarboxylating) (3OAS8M10), EC 2.3.1.41
   8-methyl-decanoyl-ACP + H+ + Malonyl-[acyl-carrier protein] => 10-methyl-3-oxo-dodecanoyl-ACP + acyl carrier protein + CO2  (cytosol)
   Genes: ERR2221318.contigs.RAST.CDS.3589 and ERR2221318.contigs.RAST.CDS.3585

74. 10-methyl-3-oxo-dodecanoyl-ACPNADP+ oxidoreductase (3OAR10M12), EC 1.1.1.100
   10-methyl-3-oxo-dodecanoyl-ACP + H+ + NADPH <=> 10-methyl-3-hydroxy-dodecanoyl-ACP + NADP+  (cytosol)
   Genes: ERR2221318.contigs.RAST.CDS.3587 or ERR2221318.contigs.RAST.CDS.2233

75. 10-methyl-3-hydroxy-dodecanoyl-ACP hydro-lyase (3HAD10M12), EC 4.2.1.59
   10-methyl-3-hydroxy-dodecanoyl-ACP => 10-methyl-trans-dodec-2-enoyl-ACP + H2O  (cytosol)

76. 10-methyl-trans-dodec-2-enoyl-ACPNAD+ oxidoreductase (A-specific) (EAR10M12x), EC 1.3.1.9
   10-methyl-trans-dodec-2-enoyl-ACP + H+ + NADH => 10-methyl-dodecanoyl-ACP + NAD+  (cytosol)
   Genes: ERR2221318.contigs.RAST.CDS.1623

77. 4-methyl-pentanoyl-ACPmalonyl-[acyl-carrier-protein] C-acyltransferase (decarboxylating) (3OAS4M5), EC 2.3.1.41
   4-methyl-pentanoyl-ACP + H+ + Malonyl-[acyl-carrier protein] => 6-methyl-3-oxo-heptanoyl-ACP + acyl carrier protein + CO2  (cytosol)
   Genes: ERR2221318.contigs.RAST.CDS.3589 and ERR2221318.contigs.RAST.CDS.3585

78. 6-methyl-3-oxo-heptanoyl-ACPNADP+ oxidoreductase (3OAR6M7), EC 1.1.1.100
   6-methyl-3-oxo-heptanoyl-ACP + H+ + NADPH <=> 6-methyl-3-hydroxy-heptanoyl-ACP + NADP+  (cytosol)
   Genes: ERR2221318.contigs.RAST.CDS.2233 or ERR2221318.contigs.RAST.CDS.3587

79. 3-oxoacyl-[acyl-carrier-protein] synthase (n-C6:0) (3OAS60), EC 2.3.1.41
   Butyryl-ACP (n-C4:0ACP) + H+ + Malonyl-[acyl-carrier protein] => 3-Oxohexanoyl-[acyl-carrier protein] + acyl carrier protein + CO2  (cytosol)
   Genes: (ERR2221318.contigs.RAST.CDS.3585 and ERR2221318.contigs.RAST.CDS.3589) or ERR2221318.contigs.RAST.CDS.2405

80. 3-oxoacyl-[acyl-carrier-protein] reductase (n-C6:0) (3OAR60), EC 1.1.1.100
   3-Oxohexanoyl-[acyl-carrier protein] + H+ + NADPH <=> (R)-3-Hydroxyhexanoyl-[acyl-carrier protein] + NADP+  (cytosol)
   Genes: ERR2221318.contigs.RAST.CDS.3587 or ERR2221318.contigs.RAST.CDS.2233

81. 3-hydroxyacyl-[acyl-carrier-protein] dehydratase (n-C6:0) (3HAD60), EC 4.2.1.59
   (R)-3-Hydroxyhexanoyl-[acyl-carrier protein] => H2O + trans-Hex-2-enoyl-[acyl-carrier protein]  (cytosol)

82. enoyl-[acyl-carrier-protein] reductase (NADH) (n-C6:0) (EAR60x), EC 1.3.1.9
   H+ + NADH + trans-Hex-2-enoyl-[acyl-carrier protein] => Hexanoyl-ACP (n-C6:0ACP) + NAD+  (cytosol)
   Genes: ERR2221318.contigs.RAST.CDS.1623

83. 3-oxoacyl-[acyl-carrier-protein] synthase (n-C8:0) (3OAS80), EC 2.3.1.41
   H+ + Hexanoyl-ACP (n-C6:0ACP) + Malonyl-[acyl-carrier protein] => 3-Oxooctanoyl-[acyl-carrier protein] + acyl carrier protein + CO2  (cytosol)
   Genes: (ERR2221318.contigs.RAST.CDS.3585 and ERR2221318.contigs.RAST.CDS.3589) or ERR2221318.contigs.RAST.CDS.2405

84. 3-oxoacyl-[acyl-carrier-protein] reductase (n-C8:0) (3OAR80), EC 1.1.1.100
   3-Oxooctanoyl-[acyl-carrier protein] + H+ + NADPH <=> (R)-3-Hydroxyoctanoyl-[acyl-carrier protein] + NADP+  (cytosol)
   Genes: ERR2221318.contigs.RAST.CDS.2233 or ERR2221318.contigs.RAST.CDS.3587

85. 3-hydroxyacyl-[acyl-carrier-protein] dehydratase (n-C8:0) (3HAD80), EC 4.2.1.59
   (R)-3-Hydroxyoctanoyl-[acyl-carrier protein] => H2O + trans-Oct-2-enoyl-[acyl-carrier protein]  (cytosol)

86. enoyl-[acyl-carrier-protein] reductase (NADH) (n-C8:0) (EAR80x), EC 1.3.1.9
   H+ + NADH + trans-Oct-2-enoyl-[acyl-carrier protein] => NAD+ + Octanoyl-ACP (n-C8:0ACP)  (cytosol)
   Genes: ERR2221318.contigs.RAST.CDS.1623

87. 6-methyl-heptanoyl-ACPmalonyl-[acyl-carrier-protein] C-acyltransferase (decarboxylating) (3OAS6M7), EC 2.3.1.41
   6-methyl-heptanoyl-ACP + H+ + Malonyl-[acyl-carrier protein] => 8-methyl-3-oxo-nonanoyl-ACP + acyl carrier protein + CO2  (cytosol)
   Genes: ERR2221318.contigs.RAST.CDS.3589 and ERR2221318.contigs.RAST.CDS.3585

88. 8-methyl-3-oxo-nonanoyl-ACPNADP+ oxidoreductase (3OAR8M9), EC 1.1.1.100
   8-methyl-3-oxo-nonanoyl-ACP + H+ + NADPH <=> 8-methyl-3-hydroxy-nonanoyl-ACP + NADP+  (cytosol)
   Genes: ERR2221318.contigs.RAST.CDS.3587 or ERR2221318.contigs.RAST.CDS.2233

89. 8-methyl-nonanoyl-ACPmalonyl-[acyl-carrier-protein] C-acyltransferase (decarboxylating) (3OAS8M9), EC 2.3.1.41
   8-methyl-nonanoyl-ACP + H+ + Malonyl-[acyl-carrier protein] => 10-methyl-3-oxo-undecanoyl-ACP + acyl carrier protein + CO2  (cytosol)
   Genes: ERR2221318.contigs.RAST.CDS.3589 and ERR2221318.contigs.RAST.CDS.3585

90. 10-methyl-3-oxo-undecanoyl-ACPNADP+ oxidoreductase (3OAR10M11), EC 1.1.1.100
   10-methyl-3-oxo-undecanoyl-ACP + H+ + NADPH <=> 10-methyl-3-hydroxy-undecanoyl-ACP + NADP+  (cytosol)
   Genes: ERR2221318.contigs.RAST.CDS.3587 or ERR2221318.contigs.RAST.CDS.2233

91. beta-ketoacyl-ACP synthase (KAS14), EC 2.3.1.41
   Acetyl-ACP + H+ + Malonyl-[acyl-carrier protein] => acyl carrier protein + Acetoacetyl-ACP + CO2  (cytosol)
   Genes: (ERR2221318.contigs.RAST.CDS.3585 and ERR2221318.contigs.RAST.CDS.3589) or ERR2221318.contigs.RAST.CDS.2405

92. 3-oxoacyl-[acyl-carrier-protein] reductase (n-C4:0) (3OAR40), EC 1.1.1.100
   Acetoacetyl-ACP + H+ + NADPH <=> (3R)-3-Hydroxyacyl-[acyl-carrier protein] + NADP+  (cytosol)
   Genes: ERR2221318.contigs.RAST.CDS.2233 or ERR2221318.contigs.RAST.CDS.3587

93. 3-hydroxyacyl-[acyl-carrier-protein] dehydratase (n-C4:0) (3HAD40), EC 4.2.1.59
   (3R)-3-Hydroxyacyl-[acyl-carrier protein] => But-2-enoyl-[acyl-carrier protein] + H2O  (cytosol)

94. enoyl-[acyl-carrier-protein] reductase (NADH) (n-C4:0) (EAR40x), EC 1.3.1.9
   But-2-enoyl-[acyl-carrier protein] + H+ + NADH => Butyryl-ACP (n-C4:0ACP) + NAD+  (cytosol)
   Genes: ERR2221318.contigs.RAST.CDS.1623

95. 12-methyl-trans-tridec-2-enoyl-ACPNAD+ oxidoreductase (A-specific) (EAR12M13x), EC 1.3.1.9
   12-methyl-trans-tridec-2-enoyl-ACP + H+ + NADH => 12-methyl-tridecanoyl-ACP + NAD+  (cytosol)
   Genes: ERR2221318.contigs.RAST.CDS.1623

96. 14-methyl-trans-pentadec-2-enoyl-ACPNAD+ oxidoreductase (A-specific) (EAR14M15x), EC 1.3.1.9
   14-methyl-trans-pentadec-2-enoyl-ACP + H+ + NADH => 14-methyl-pentadecanoyl-ACP + NAD+  (cytosol)
   Genes: ERR2221318.contigs.RAST.CDS.1623

97. 4-methyl-trans-pent-2-enoyl-ACPNAD+ oxidoreductase (A-specific) (EAR4M5x), EC 1.3.1.9
   4-methyl-trans-pent-2-enoyl-ACP + H+ + NADH => 4-methyl-pentanoyl-ACP + NAD+  (cytosol)
   Genes: ERR2221318.contigs.RAST.CDS.1623

98. 6-methyl-trans-hept-2-enoyl-ACPNAD+ oxidoreductase (A-specific) (EAR6M7x), EC 1.3.1.9
   6-methyl-trans-hept-2-enoyl-ACP + H+ + NADH => 6-methyl-heptanoyl-ACP + NAD+  (cytosol)
   Genes: ERR2221318.contigs.RAST.CDS.1623

99. 8-methyl-trans-non-2-enoyl-ACPNAD+ oxidoreductase (A-specific) (EAR8M9x), EC 1.3.1.9
   8-methyl-trans-non-2-enoyl-ACP + H+ + NADH => 8-methyl-nonanoyl-ACP + NAD+  (cytosol)
   Genes: ERR2221318.contigs.RAST.CDS.1623

100. 3-hydroxyacyl-CoA dehydratase (3-hydroxyisobutyryl-CoA) (ECOAH12), EC 4.2.1.17
   2-Methylprop-2-enoyl-CoA + H2O => (S)-3-Hydroxyisobutyryl-CoA  (cytosol)
   Genes: ERR2221318.contigs.RAST.CDS.1259 or ERR2221318.contigs.RAST.CDS.2387

101. 3-hydroxyacyl-CoA ((R)-3-hydroxybutanoyl-CoA) (ECOAH1R), EC 4.2.1.55
   (R)-3-hydroxybutanoyl-CoA(4-) <=> crotonoyl-CoA(4-) + H2O  (cytosol)
   Genes: ERR2221318.contigs.RAST.CDS.2235

102. 3-hydroxyacyl-CoA dehydratase (3-hydroxybutanoyl-CoA) (ECOAH1), EC 4.2.1.17
   (S)-3-hydroxybutanoyl-CoA(4-) <=> crotonoyl-CoA(4-) + H2O  (cytosol)
   Genes: ERR2221318.contigs.RAST.CDS.1259 or ERR2221318.contigs.RAST.CDS.2387

103. 2-Methylprop-2-enoyl-CoA (2-Methylbut-2-enoyl-CoA) (ECOAH9), EC 4.2.1.17
   2-methylcrotonoyl-CoA(4-) + H2O <=> (2S,3S)-3-hydroxy-2-methylbutanoyl-CoA(4-)  (cytosol)
   Genes: ERR2221318.contigs.RAST.CDS.1259 or ERR2221318.contigs.RAST.CDS.2387

104. 3-hydroxyacyl-CoA dehydrogenase (2-Methylacetoacetyl-CoA) (HACD9), EC 1.1.1.35
   (2S,3S)-3-hydroxy-2-methylbutanoyl-CoA(4-) + NAD+ <=> 2-methylacetoacetyl-CoA(4-) + H+ + NADH  (cytosol)
   Genes: unknown gene and (ERR2221318.contigs.RAST.CDS.1259 or ERR2221318.contigs.RAST.CDS.2387)

105. Fatty-Acid- Coenzyme A Ligase (Tetradecanoate) (FACOAL140i), EC 6.2.1.3
   ATP + CoA + tetradecanoate (n-C14:0) => AMP + Diphosphate + Tetradecanoyl-CoA (n-C14:0CoA)  (cytosol)
   Genes: ERR2221318.contigs.RAST.CDS.4624

106. C160 Fatty Acid Activation (FACOAL160i), EC 6.2.1.3
   ATP + CoA + Hexadecanoate (n-C16:0) => AMP + Palmitoyl-CoA (n-C16:0CoA) + Diphosphate  (cytosol)
   Genes: ERR2221318.contigs.RAST.CDS.4624

107. Fatty-Acid- Coenzyme A Ligase (Hexadecenoate) (FACOAL161)
   ATP + CoA + Hexadecenoate (n-C16:1) <=> AMP + Hexadecenoyl-CoA (n-C16:1CoA) + Diphosphate  (cytosol)
   Genes: ERR2221318.contigs.RAST.CDS.4624

108. C180 Fatty Acid Activation (FACOAL180i), EC 6.2.1.3
   ATP + CoA + octadecanoate (n-C18:0) => AMP + Diphosphate + Stearoyl-CoA (n-C18:0CoA)  (cytosol)
   Genes: ERR2221318.contigs.RAST.CDS.4624

109. C181 Fatty Acid Activation (FACOAL181i), EC 6.2.1.3
   ATP + CoA + octadecenoate (n-C18:1) => AMP + Octadecenoyl-CoA (n-C18:1CoA) + Diphosphate  (cytosol)
   Genes: ERR2221318.contigs.RAST.CDS.4624

110. fatty-acid--CoA ligase (ANTEISO15) (FACOALAI15), EC 6.2.1.3
   ATP + CoA + Fatty acid (Anteiso-C15:0) <=> fa4coa,Anteiso-C15:0 CoA Anteisopentadecanoyl-CoA + AMP + Diphosphate  (cytosol)
   Genes: ERR2221318.contigs.RAST.CDS.4624

111. fatty-acid--CoA ligase (ANTEISO17) (FACOALAI17), EC 6.2.1.3
   ATP + CoA + Fatty acid (Anteiso-C17:0) <=> fa12coa,Anteiso-C17:0 CoA Anteisoheptadecanoyl-CoA + AMP + Diphosphate  (cytosol)
   Genes: ERR2221318.contigs.RAST.CDS.4624

112. fatty-acid--CoA ligase (ISO14) (FACOALI14), EC 6.2.1.3
   ATP + CoA + Fatty acid (Iso-C14:0) <=> AMP + fa1coa,Iso-C14:0 CoA Isotetradecanoyl-CoA + Diphosphate  (cytosol)
   Genes: ERR2221318.contigs.RAST.CDS.4624

113. fatty-acid--CoA ligase (ISO15) (FACOALI15), EC 6.2.1.3
   ATP + CoA + Fatty acid (Iso-C15:0) <=> AMP + fa3coa,Iso-C15:0 CoA Isopentadecanoyl-CoA + Diphosphate  (cytosol)
   Genes: ERR2221318.contigs.RAST.CDS.4624

114. fatty-acid--CoA ligase (ISO16) (FACOALI16), EC 6.2.1.3
   ATP + CoA + Fatty acid (iso-C16:0) <=> AMP + fa6coa,Iso-C16:0 CoA Isohexadecanoyl-CoA + Diphosphate  (cytosol)
   Genes: ERR2221318.contigs.RAST.CDS.4624

115. fatty-acid--CoA ligase (ISO17) (FACOALI17), EC 6.2.1.3
   ATP + CoA + Fatty acid (Iso-C17:0) <=> AMP + fa11coa, Iso-C17:0 CoA Isoheptadecanoyl-CoA + Diphosphate  (cytosol)
   Genes: ERR2221318.contigs.RAST.CDS.4624

116. 3-hydroxyacyl-CoA dehydrogenase (acetoacetyl-CoA) (HACD1), EC 1.1.1.35
   Acetoacetyl-CoA + H+ + NADH <=> (S)-3-hydroxybutanoyl-CoA(4-) + NAD+  (cytosol)
   Genes: unknown gene and (ERR2221318.contigs.RAST.CDS.2387 or ERR2221318.contigs.RAST.CDS.1259)

117. 3-hydroxyacyl-CoA dehydrogenase (3-oxohexanoyl-CoA) (HACD2), EC 1.1.1.35
   3-Oxohexanoyl-CoA + H+ + NADH <=> (S)-3-Hydroxyhexanoyl-CoA + NAD+  (cytosol)
   Genes: unknown gene and (ERR2221318.contigs.RAST.CDS.1259 or ERR2221318.contigs.RAST.CDS.2387)

118. 3-hydroxyacyl-CoA dehydrogenase (3-oxooctanoyl-CoA) (HACD3), EC 1.1.1.35
   3-Oxooctanoyl-CoA + H+ + NADH <=> (S)-3-Hydroxyoctanoyl-CoA + NAD+  (cytosol)
   Genes: unknown gene and (ERR2221318.contigs.RAST.CDS.2387 or ERR2221318.contigs.RAST.CDS.1259)

119. 3-hydroxyacyl-CoA dehydratase (3-hydroxyoctanoyl-CoA) (ECOAH3), EC 4.2.1.17
   (S)-3-Hydroxyoctanoyl-CoA <=> H2O + trans-Oct-2-enoyl-CoA  (cytosol)
   Genes: ERR2221318.contigs.RAST.CDS.1259 or ERR2221318.contigs.RAST.CDS.2387

120. 3-hydroxyacyl-CoA dehydrogenase (3-oxodecanoyl-CoA) (HACD4), EC 1.1.1.35
   3-Oxodecanoyl-CoA + H+ + NADH <=> (S)-3-Hydroxydecanoyl-CoA + NAD+  (cytosol)
   Genes: unknown gene and (ERR2221318.contigs.RAST.CDS.2387 or ERR2221318.contigs.RAST.CDS.1259)

121. 3-hydroxyacyl-CoA dehydratase (3-hydroxydecanoyl-CoA) (ECOAH4), EC 4.2.1.17
   (S)-3-Hydroxydecanoyl-CoA <=> trans-Dec-2-enoyl-CoA + H2O  (cytosol)
   Genes: ERR2221318.contigs.RAST.CDS.1259 or ERR2221318.contigs.RAST.CDS.2387

122. 3-hydroxyacyl-CoA dehydrogenase (3-oxododecanoyl-CoA) (HACD5), EC 1.1.1.35
   3-Oxododecanoyl-CoA + H+ + NADH <=> (S)-3-Hydroxydodecanoyl-CoA + NAD+  (cytosol)
   Genes: unknown gene and (ERR2221318.contigs.RAST.CDS.2387 or ERR2221318.contigs.RAST.CDS.1259)

123. 3-hydroxyacyl-CoA dehydratase (3-hydroxydodecanoyl-CoA) (ECOAH5), EC 4.2.1.17
   (S)-3-Hydroxydodecanoyl-CoA <=> trans-Dodec-2-enoyl-CoA + H2O  (cytosol)
   Genes: ERR2221318.contigs.RAST.CDS.1259 or ERR2221318.contigs.RAST.CDS.2387

124. 3-hydroxyacyl-CoA dehydrogenase (3-oxotetradecanoyl-CoA) (HACD6), EC 1.1.1.35
   3-Oxotetradecanoyl-CoA + H+ + NADH <=> (S)-3-Hydroxytetradecanoyl-CoA + NAD+  (cytosol)
   Genes: (ERR2221318.contigs.RAST.CDS.2387 or ERR2221318.contigs.RAST.CDS.1259) and unknown gene

125. 3-hydroxyacyl-CoA dehydratase (3-hydroxytetradecanoyl-CoA) (ECOAH6), EC 4.2.1.17
   (S)-3-Hydroxytetradecanoyl-CoA <=> H2O + trans-Tetradec-2-enoyl-CoA  (cytosol)
   Genes: ERR2221318.contigs.RAST.CDS.1259 or ERR2221318.contigs.RAST.CDS.2387

126. 3-hydroxyacyl-CoA dehydrogenase (3-oxohexadecanoyl-CoA) (HACD7), EC 1.1.1.35
   3-oxopalmitoyl-CoA(4-) + H+ + NADH <=> (S)-3-Hydroxyhexadecanoyl-CoA + NAD+  (cytosol)
   Genes: unknown gene and (ERR2221318.contigs.RAST.CDS.2387 or ERR2221318.contigs.RAST.CDS.1259)

127. 3-hydroxyacyl-CoA dehydratase (3-hydroxyhexadecanoyl-CoA) (ECOAH7), EC 4.2.1.17
   (S)-3-Hydroxyhexadecanoyl-CoA <=> H2O + trans-Hexadec-2-enoyl-CoA  (cytosol)
   Genes: ERR2221318.contigs.RAST.CDS.1259 or ERR2221318.contigs.RAST.CDS.2387

128. 3-hydroxyadipyl-CoA dehydrogenase (NADH) (HADPCOADH3), EC 1.1.1.35
   (3S)-3-Hydroxyadipyl-CoA + NAD+ => H+ + NADH + 3-Oxoadipyl-CoA  (cytosol)
   Genes: unknown gene and (ERR2221318.contigs.RAST.CDS.1259 or ERR2221318.contigs.RAST.CDS.2387)